One subsystem of KBase model GCF_000069225.1, a genome-scale metabolic model of Clavibacter sepedonicus: 10 reactions and 12 genes.
The model file names no subsystems; reactions are grouped by the subsystem or pathway that their identifiers have in BiGG, VMH, KEGG or MetaCyc, so a group may be only a fragment of its pathway.

reaction | equation | compartment | EC | gene rule | PMID
ATP:D-tagatose-6-phosphate 1-phosphotransferase | ATP + D-Tagatose 6-phosphate <=> ADP + H+ + D-Tagatose 1,6-biphosphate | cytosol | 2.7.1.11, 2.7.1.144, 2.7.1.56 | CMS_RS08935 or CMS_RS13960 | -
UDPglucose 4-epimerase | UDP-glucose <=> UDP-galactose | cytosol | 5.1.3.2 | CMS_RS02450 and galE [CMS_RS03235] and CMS_RS09605 and CMS_RS00575 and CMS_RS11610 | -
UDP-D-galactopyranose furanomutase | UDP-galactose <=> UDP-D-galacto-1,4-furanose | cytosol | 5.4.99.9 | glf [CMS_RS03195] | -
UTP:alpha-D-galactose-1-phosphate uridylyltransferase | UTP + D-Galactose 1-phosphate <=> PPi + UDP-galactose | cytosol | 2.7.7.10 | galT [CMS_RS02900] | -
a-galactosidase (stachyose) | H2O + Stachyose => Galactose + Melitose | cytosol | 3.2.1.22 | CMS_RS04465 | -
melibiose galactohydrolase | H2O + Melibiose <=> D-Glucose + Galactose | cytosol | 3.2.1.22 | CMS_RS04465 | -
ATP:D-galactose 1-phosphotransferase | ATP + Galactose <=> ADP + H+ + D-Galactose 1-phosphate | cytosol | 2.7.1.6 | galK [CMS_RS02905] | -
Raffinose galactohydrolase | H2O + Melitose => Sucrose + Galactose | cytosol | 3.2.1.22 | CMS_RS04465 | -
Raffinose fructohydrolase | H2O + Melitose => D-Fructose + Melibiose | cytosol | 3.2.1.26 | CMS_RS04695 | -
rxn03838 | H2O + Manninotriose => Galactose + Melibiose | cytosol | 3.2.1.22 | CMS_RS04465 | -

Subsystem: Galactose metabolism